Organism: Proteus vulgaris. Proteins placed by automatic annotation (unreviewed entries).

Other members. Genes: GTH24_17705 (A0A6G6SPE7)

Pathway: alginate biosynthesis (glycan biosynthesis) in Proteus vulgaris.
